# RNA processing > organelle machinery > RNA modification > C-to-U RNA editing > PPR-type RNA editing factor activities > RNA editing factor (CRR2)

Organism: Brassica rapa
Source: MapMan bin assignment (PLAZA 5.0)

Genes assigned to this bin (1):
- BraA01t02519Z

Identifier: 16.11.3.3.4.62
Parent bin: RNA processing > organelle machinery > RNA modification > C-to-U RNA editing > PPR-type RNA editing factor activities
